Organism: Rhodotorula diobovata. Proteins placed by automatic annotation (unreviewed entries).

Other members. Genes: DMC30DRAFT_349081 (A0A5C5FZU5), DMC30DRAFT_372072 (A0A5C5G4D9)

Pathway: protein neddylation (protein modification) in Rhodotorula diobovata.
